Peptidoglycan recycling in Enterovirga rhinocerotis

Class: Cell wall biogenesis. Proteins placed by automatic annotation (unreviewed entries).

Member: anhydro-N-acetylmuramic acid kinase (EC 2.7.1.170). Genes: anmK (EV668_4652, A0A4V3DWP1)
  1,6-anhydro-N-acetyl-beta-muramate + ATP + H2O = N-acetyl-D-muramate 6-phosphate + ADP + H(+) [RHEA:24952]
